Organism: Sapientia aquatica. Proteins placed by automatic annotation (unreviewed entries).

Sub-pathway: acetyl-CoA from acetate
Step 1 of 2: acetate kinase (EC 2.7.2.1). Genes: ackA (E2I14_15790, A0A4R5VWT4)
  acetate + ATP = acetyl phosphate + ADP [RHEA:11352]

Pathway: acetyl-CoA biosynthesis (metabolic intermediate biosynthesis) in Sapientia aquatica.
